GMP biosynthesis in Natrinema longum

Class: Purine metabolism. Proteins placed by automatic annotation (unreviewed entries).

Sub-pathway: GMP from XMP (L-Gln route)
Step 1 of 1: GMP synthase (glutamine-hydrolyzing) (EC 6.3.5.2). Genes: guaAA (J0X27_02520, A0A8A2UAB6), guaA (J0X27_06685, A0A8A2UG76)
  XMP + L-glutamine + ATP + H2O = GMP + L-glutamate + AMP + diphosphate + 2 H(+) [RHEA:11680]
